A KEGG organism pathway
Organism: Legionella hackeliae (Prokaryotes > Bacteria > other Gammaproteobacteria > Legionella)
Derived from the reference map by orthology, which does not show that the pathway is active here.

Reaction sequence 1:
1. 5-Phospho-alpha-D-ribose 1-diphosphate <=> 1-(5-Phospho-D-ribosyl)-ATP. 1-(5-Phospho-D-ribosyl)-ATP + Diphosphate <=> ATP + 5-Phospho-alpha-D-ribose 1-diphosphate (R01071, EC 2.4.2.17). Catalysed by ATP phosphoribosyltransferase: hisG (LHA_1408).
2. 1-(5-Phospho-D-ribosyl)-ATP => Phosphoribosyl-AMP. 1-(5-Phospho-D-ribosyl)-ATP + H2O <=> Phosphoribosyl-AMP + Diphosphate (R04035, EC 3.6.1.31). Catalysed by phosphoribosyl-AMP cyclohydrolase / phosphoribosyl-ATP pyrophosphohydrolase: hisI (LHA_1401).
3. Phosphoribosyl-AMP => 5-(5-Phospho-D-ribosylaminoformimino)-1-(5-phosphoribosyl)-imidazole-4-carboxamide. Phosphoribosyl-AMP + H2O <=> 5-(5-Phospho-D-ribosylaminoformimino)-1-(5-phosphoribosyl)-imidazole-4-carboxamide (R04037, EC 3.5.4.19). Catalysed by phosphoribosyl-AMP cyclohydrolase / phosphoribosyl-ATP pyrophosphohydrolase: hisI.
4. 5-(5-Phospho-D-ribosylaminoformimino)-1-(5-phosphoribosyl)-imidazole-4-carboxamide <=> N-(5'-Phospho-D-1'-ribulosylformimino)-5-amino-1-(5''-phospho-D-ribosyl)-4-imidazolecarboxamide (R04640, EC 5.3.1.16). Catalysed by phosphoribosylformimino-5-aminoimidazole carboxamide ribotide isomerase: hisA (LHA_1403).
5. N-(5'-Phospho-D-1'-ribulosylformimino)-5-amino-1-(5''-phospho-D-ribosyl)-4-imidazolecarboxamide => D-erythro-1-(Imidazol-4-yl)glycerol 3-phosphate. N-(5'-Phospho-D-1'-ribulosylformimino)-5-amino-1-(5''-phospho-D-ribosyl)-4-imidazolecarboxamide + L-Glutamine <=> D-erythro-1-(Imidazol-4-yl)glycerol 3-phosphate + 1-(5'-Phosphoribosyl)-5-amino-4-imidazolecarboxamide + L-Glutamate (R04558, EC 4.3.2.10). Catalysed by imidazole glycerol-phosphate synthase subunit HisF: hisF (LHA_1173), hisF (LHA_1402); imidazole glycerol-phosphate synthase subunit HisH: hisH (LHA_1172), hisH (LHA_1404).
6. D-erythro-1-(Imidazol-4-yl)glycerol 3-phosphate => 3-(Imidazol-4-yl)-2-oxopropyl phosphate. D-erythro-1-(Imidazol-4-yl)glycerol 3-phosphate <=> 3-(Imidazol-4-yl)-2-oxopropyl phosphate + H2O (R03457, EC 4.2.1.19). Catalysed by imidazoleglycerol-phosphate dehydratase / histidinol-phosphatase: hisB (LHA_1405).
7. 3-(Imidazol-4-yl)-2-oxopropyl phosphate <=> L-Histidinol phosphate. L-Histidinol phosphate + 2-Oxoglutarate <=> 3-(Imidazol-4-yl)-2-oxopropyl phosphate + L-Glutamate (R03243, EC 2.6.1.9). Catalysed by histidinol-phosphate aminotransferase: hisC (LHA_1016), hisC (LHA_1406).
8. L-Histidinol phosphate => L-Histidinol. L-Histidinol phosphate + H2O <=> L-Histidinol + Orthophosphate (R03013, EC 3.1.3.15). Catalysed by imidazoleglycerol-phosphate dehydratase / histidinol-phosphatase: hisB.
9. L-Histidinol => L-Histidinal. L-Histidinol + NAD+ <=> L-Histidinal + NADH + H+ (R03012, EC 1.1.1.23). Catalysed by histidinol dehydrogenase: hisD (LHA_1407).
10. L-Histidinal => L-Histidine. L-Histidinal + H2O + NAD+ <=> L-Histidine + NADH + H+ (R01163, EC 1.1.1.23). Catalysed by histidinol dehydrogenase: hisD.

Reaction sequence 2 (genes listed for only part of it):
1. L-Histidine => Urocanate. L-Histidine <=> Urocanate + Ammonia (R01168, EC 4.3.1.3). Catalysed by histidine ammonia-lyase: hutH (LHA_1794).
2. Urocanate => 4-Imidazolone-5-propanoate. 4-Imidazolone-5-propanoate <=> Urocanate + H2O (R02914, EC 4.2.1.49). Catalysed by urocanate hydratase: hutU (LHA_1795).
3. 4-Imidazolone-5-propanoate => N-Formimino-L-glutamate. 4-Imidazolone-5-propanoate + H2O <=> N-Formimino-L-glutamate (R02288, EC 3.5.2.7). Catalysed by imidazolonepropionase: hutI (LHA_2343).
4. N-Formimino-L-glutamate => N-Formyl-L-glutamate. Reaction R02286. No gene is listed for this step.
5. N-Formyl-L-glutamate => L-Glutamate. Reaction R00525. No gene is listed for this step.
  Alternative to steps 4-5: N-Formimino-L-glutamate => L-Glutamate. N-Formimino-L-glutamate + H2O <=> L-Glutamate + Formamide (R02285, EC 3.5.3.8). Catalysed by formiminoglutamase: hutG (LHA_2346).

Further reactions:
  L-Histidine => Hercynine. L-Histidine + 3 S-Adenosyl-L-methionine + H+ <=> Hercynine + 3 S-Adenosyl-L-homocysteine (R01169, EC 2.1.1.44). Catalysed by L-histidine Nalpha-methyltransferase: LHA_1766.

The pathway described above: Histidine metabolism - Legionella hackeliae
KEGG pathway lha00340
Class: Metabolism > Amino acid metabolism

Modules complete in this genome:
  Histidine biosynthesis, PRPP => histidine (M00026)
  Histidine degradation, histidine => N-formiminoglutamate => glutamate (M00045)
